Organism: Variovorax guangxiensis. Proteins placed by automatic annotation (unreviewed entries).

Sub-pathway: (R)-pantoate from 3-methyl-2-oxobutanoate
Step 1 of 2: 3-methyl-2-oxobutanoate hydroxymethyltransferase (EC 2.1.2.11). Genes: panB (EAH82_06120, A0A502DVJ2), panB (GGD71_006612, A0A840G2J9)
  (6R)-5,10-methylene-5,6,7,8-tetrahydrofolate + 3-methyl-2-oxobutanoate + H2O = 2-dehydropantoate + (6S)-5,6,7,8-tetrahydrofolate [RHEA:11824]
Step 2 of 2: 2-dehydropantoate 2-reductase (EC 1.1.1.169). Genes: GGD71_004106 (A0A3S0XFT3), EAH82_19440 (A0A502DDM9), GGD71_003665 (A0A840FRV2), GGD71_002647 (A0A840FRY0), GGD71_001901 (A0A840FV69), GGD71_002428 (A0A840FYA4), GGD71_004424 (A0A840G430), GGD71_005647 (A0A840G7M3)
  (R)-pantoate + NADP(+) = 2-dehydropantoate + NADPH + H(+) [RHEA:16233]

Sub-pathway: beta-alanine from L-aspartate
Step 1 of 1: aspartate 1-decarboxylase (EC 4.1.1.11). Genes: panD (GGD71_000008, A0A840FPG1), panD (GGD71_006757, A0A840G0D0)
  L-aspartate + H(+) = beta-alanine + CO2 [RHEA:19497]

Sub-pathway: (R)-pantothenate from (R)-pantoate and beta-alanine
Step 1 of 1: pantoate--beta-alanine ligase (AMP-forming) (EC 6.3.2.1). Genes: panC (EAH82_06125, A0A502DSF2), panC (GGD71_006613, A0A840G1Y0)
  (R)-pantoate + beta-alanine + ATP = (R)-pantothenate + AMP + diphosphate + H(+) [RHEA:10912]

Pathway: (R)-pantothenate biosynthesis (cofactor biosynthesis) in Variovorax guangxiensis.
